Butanoate metabolism - Aeromonas schubertii
KEGG pathway asr00650
Organism: Aeromonas schubertii (Prokaryotes > Bacteria > other Gammaproteobacteria > Aeromonas)
Projected from a reference pathway through KEGG orthologs, so not all of it need apply to this organism.
Only part of this genome's gene assignments is listed here.
Class: Metabolism > Carbohydrate metabolism

GABA (gamma-Aminobutyrate) shunt (module M00027, complete in this genome):
(1) L-Glutamate => 4-Aminobutanoate. L-Glutamate <=> 4-Aminobutanoate + CO2 (R00261, EC 4.1.1.15). Catalysed by glutamate decarboxylase: WL1483_992.
(2) 4-Aminobutanoate <=> Succinate semialdehyde. 4-Aminobutanoate + 2-Oxoglutarate <=> Succinate semialdehyde + L-Glutamate (R01648, EC 2.6.1.19). Catalysed by 4-aminobutyrate aminotransferase / (S)-3-amino-2-methylpropionate transaminase / 5-aminovalerate transaminase: davT (WL1483_1407).
(3) Succinate semialdehyde => Succinate. Succinate semialdehyde + NAD+ + H2O <=> Succinate + NADH + H+ (R00713, EC 1.2.1.16). Catalysed by succinate-semialdehyde dehydrogenase / glutarate-semialdehyde dehydrogenase: davD (WL1483_3169). Alternatively: Succinate semialdehyde + NADP+ + H2O <=> Succinate + NADPH + H+ (R00714, EC 1.2.1.16, 1.2.1.79). Catalysed by succinate-semialdehyde dehydrogenase / glutarate-semialdehyde dehydrogenase: davD.

Further reactions:
* Acetyl-CoA <=> Acetoacetyl-CoA. 2 Acetyl-CoA <=> CoA + Acetoacetyl-CoA (R00238, EC 2.3.1.9). Catalysed by acetyl-CoA C-acetyltransferase: WL1483_4713.
* (S)-3-Hydroxy-3-methylglutaryl-CoA => Acetoacetate + Acetyl-CoA. (S)-3-Hydroxy-3-methylglutaryl-CoA <=> Acetyl-CoA + Acetoacetate (R01360, EC 4.1.3.4). Catalysed by hydroxymethylglutaryl-CoA lyase: hmgCL (WL1483_5008).
* Acetoacetate => Acetoacetyl-CoA. ATP + Acetoacetate + CoA <=> AMP + Diphosphate + Acetoacetyl-CoA (R01357, EC 6.2.1.16). Catalysed by acetoacetyl-CoA synthetase: acsA1 (WL1483_3416).
* Succinate <=> Fumarate. Quinone + Succinate <=> Hydroquinone + Fumarate (R02164, EC 1.3.5.1). Catalysed by succinate dehydrogenase flavoprotein subunit: sdhA (WL1483_2898); succinate dehydrogenase iron-sulfur subunit: sdhB (WL1483_1465); succinate dehydrogenase cytochrome b subunit: sdhC (WL1483_4150); succinate dehydrogenase membrane anchor subunit: sdhD (WL1483_2727); succinate dehydrogenase flavoprotein subunit: frdA (WL1483_3443); succinate dehydrogenase iron-sulfur subunit: frdB (WL1483_1030); succinate dehydrogenase subunit C: frdC (WL1483_3934); succinate dehydrogenase subunit D: frdD (WL1483_1918).
* Pyruvate => Acetyl-CoA. Acetyl-CoA + Formate <=> CoA + Pyruvate (R00212, EC 2.3.1.54). Catalysed by formate C-acetyltransferase: pflB (WL1483_33).
* Pyruvate => (S)-2-Acetolactate. (S)-2-Acetolactate + CO2 <=> 2 Pyruvate (R00226, EC 2.2.1.6). Catalysed by acetolactate synthase I/II/III large subunit: ilvG (WL1483_1907), budB (WL1483_1976), ilvI (WL1483_248); acetolactate synthase I/III small subunit: ilvH (WL1483_218); acetolactate synthase II small subunit: ilvM (WL1483_3006).
* (S)-2-Acetolactate => (R)-Acetoin. (S)-2-Acetolactate <=> (R)-Acetoin + CO2 (R02948, EC 4.1.1.5). Catalysed by acetolactate decarboxylase: budA (WL1483_3191).
* Pyruvate => Acetyl-CoA. 2 Reduced ferredoxin + Acetyl-CoA + CO2 + 2 H+ <=> 2 Oxidized ferredoxin + Pyruvate + CoA (R01196, EC 1.2.7.1). Catalysed by pyruvate-ferredoxin/flavodoxin oxidoreductase: nifJ (WL1483_3102).
* Butanal => Butanoyl-CoA. Butanal + CoA + NAD+ <=> Butanoyl-CoA + NADH + H+ (R01172, EC 1.2.1.10). Catalysed by acetaldehyde dehydrogenase / alcohol dehydrogenase: adhE (WL1483_3637).
* Crotonoyl-CoA => Butanoyl-CoA. Butanoyl-CoA + NAD+ <=> Crotonoyl-CoA + NADH + H+ (R01171, EC 1.3.1.44). Catalysed by enoyl-[acyl-carrier protein] reductase / trans-2-enoyl-CoA reductase (NAD+): WL1483_4528, WL1483_4768.
* Crotonoyl-CoA <=> (S)-3-Hydroxybutanoyl-CoA. (S)-3-Hydroxybutanoyl-CoA <=> Crotonoyl-CoA + H2O (R03026, EC 4.2.1.17). Catalysed by 3-hydroxyacyl-CoA dehydrogenase / enoyl-CoA hydratase / 3-hydroxybutyryl-CoA epimerase: fadJ (WL1483_2440); 3-hydroxyacyl-CoA dehydrogenase / enoyl-CoA hydratase / 3-hydroxybutyryl-CoA epimerase / enoyl-CoA isomerase: fadB (WL1483_3914).
* (S)-3-Hydroxybutanoyl-CoA <=> Acetoacetyl-CoA. (S)-3-Hydroxybutanoyl-CoA + NAD+ <=> Acetoacetyl-CoA + NADH + H+ (R01975, EC 1.1.1.35). Catalysed by 3-hydroxyacyl-CoA dehydrogenase / enoyl-CoA hydratase / 3-hydroxybutyryl-CoA epimerase: fadJ; 3-hydroxyacyl-CoA dehydrogenase / enoyl-CoA hydratase / 3-hydroxybutyryl-CoA epimerase / enoyl-CoA isomerase: fadB.
* (S)-3-Hydroxybutanoyl-CoA <=> (R)-3-Hydroxybutanoyl-CoA (R03276, EC 5.1.2.3). Catalysed by 3-hydroxyacyl-CoA dehydrogenase / enoyl-CoA hydratase / 3-hydroxybutyryl-CoA epimerase: fadJ; 3-hydroxyacyl-CoA dehydrogenase / enoyl-CoA hydratase / 3-hydroxybutyryl-CoA epimerase / enoyl-CoA isomerase: fadB.

Modules complete in this genome:
* GABA (gamma-Aminobutyrate) shunt (M00027)
